Organism: Paenibacillus endophyticus. Proteins placed by automatic annotation (unreviewed entries).

Sub-pathway: IMP from hypoxanthine
Step 1 of 1: hypoxanthine phosphoribosyltransferase (EC 2.4.2.8). Genes: FHS16_006208 (A0A7W5CEB9)
  GMP + diphosphate = guanine + 5-phospho-alpha-D-ribose 1-diphosphate [RHEA:25424]
  IMP + diphosphate = hypoxanthine + 5-phospho-alpha-D-ribose 1-diphosphate [RHEA:17973]

Pathway: IMP biosynthesis via salvage pathway (purine metabolism) in Paenibacillus endophyticus.
